LOC105156412 targets
Sesamum indicum, PlantRegMap

Product: transcription factor HHO3
Method: promoter motif matches that lie in conserved elements or pass the FunTFBS conservation filter

Targets with a functional binding site (FunTFBS) (3):
LOC105164430, LOC105178530, LOC105180204

Targets with a motif in a conserved element (23):
LOC105155574, LOC105155679, LOC105158348, LOC105159735, LOC105161351, LOC105161758, LOC105161914, LOC105162090, LOC105166296, LOC105166926, LOC105167396, LOC105170272, LOC105171236, LOC105173038, LOC105173642, LOC105174060, LOC105174583, LOC105175592, LOC105178951, LOC105180055, LOC105180078, TRNAK-UUU, TRNAN-GUU
